Organism: Solanum tuberosum
Source: MapMan bin assignment (PLAZA 5.0)

Subgroup 1 (2):
- LOC102580503 (LRR receptor-like serine/threonine-protein kinase FEI 2)
- LOC102592907 (receptor-like serine/threonine-protein kinase At1g78530)

Subgroup 2 (1):
LOC102595907

MapMan bin: Protein modification > phosphorylation > TKL protein kinase superfamily > LRR-XIII protein kinase families
Identifier: 18.4.1.13
Parent bin: Protein modification > phosphorylation > TKL protein kinase superfamily
Child terms with annotated genes: Protein modification > phosphorylation > TKL protein kinase superfamily > LRR-XIII protein kinase families > protein kinase (LRR-XIIIa) (2); Protein modification > phosphorylation > TKL protein kinase superfamily > LRR-XIII protein kinase families > protein kinase (LRR-XIIIb) (1)
